Urea cycle in Anaerobacillus alkaliphilus

Class: Nitrogen metabolism. Proteins placed by automatic annotation (unreviewed entries).

Sub-pathway: L-ornithine and urea from L-arginine
Step 1 of 1: arginase (EC 3.5.3.1). Genes: rocF (DS745_08870, A0A4Q0VTL1)
  L-arginine + H2O = urea + L-ornithine [RHEA:20569]
